Virion - Human immunodeficiency virus - Poeciliopsis prolifica (blackstripe livebearer)
KEGG pathway pprl03260
Organism: Poeciliopsis prolifica (blackstripe livebearer) (Eukaryotes > Animals > Fishes > other Teleostei)
Derived from the reference map by orthology, which does not show that the pathway is active here.
Class: Genetic Information Processing > Information processing in viruses

## Genes
- 129367584: C-C chemokine receptor type 5-like [K04180]
- 129361541: C-X-C chemokine receptor type 4-like [K04189]
- 129362049: C-X-C chemokine receptor type 4-like [K04189]
- cd4-1 (129371161): CD4-1 molecule [K06454]
